Pyruvate fermentation to lactate in Lactobacillus delbrueckii subsp. bulgaricus ATCC 11842 = JCM 1002

Class: Fermentation. Proteins placed by automatic annotation (unreviewed entries).

Sub-pathway: (S)-lactate from pyruvate
Step 1 of 1: L-lactate dehydrogenase (EC 1.1.1.27). Genes: ldh (Ldb0120, Q1G7P4)
  (S)-lactate + NAD(+) = pyruvate + NADH + H(+) [RHEA:23444]
